MapMan bin: Protein modification > lipidation > glycophosphatidylinositol (GPI) anchor addition > GPI pre-assembly > phosphodiesterase (PIG-O)
Species: Tarenaya hassleriana
Database: MapMan bin assignment (PLAZA 5.0)
Identifier: 18.3.4.1.8
Parent bin: Protein modification > lipidation > glycophosphatidylinositol (GPI) anchor addition > GPI pre-assembly

Genes assigned to this bin (1):
- THA.LOC104820866
